Organism: Orenia metallireducens. Proteins placed by automatic annotation (unreviewed entries).

Other members. Genes: lspA (U472_01545, A0A1C0ABZ7), lspA (SAMN06265827_10227, A0A285FHW0)

Pathway: lipoprotein biosynthesis (signal peptide cleavage) (protein modification) in Orenia metallireducens.
